Organism: Clostridium putrefaciens. Proteins placed by automatic annotation (unreviewed entries).

Member: purine-nucleoside phosphorylase (EC 2.4.2.1). Genes: punA (NCTC9836_00923, A0A381J8A1)
  a purine 2'-deoxy-D-ribonucleoside + phosphate = a purine nucleobase + 2-deoxy-alpha-D-ribose 1-phosphate [RHEA:36431]

Pathway: purine nucleoside salvage (purine metabolism) in Clostridium putrefaciens.
